# RrC8460_p1 targets

Organism: Raphanus raphanistrum
Source: PlantRegMap
Method: promoter scan with the factor's binding motif, no further support

Genes with the motif in their promoter (658):
RrC10797_p2, RrC2581_p1, RrC33624_p1, RrC1153_p3, RrC4664_p1, RrC5942_p3, RrC11117_p1, RrC1904_p1, RrC4044_p2, RrC3715_p1, RrC2292_p7, RrC5273_p2, RrC110_p6, RrC401_p3, RrC1044_p2, RrC857_p4, RrC6774_p2, RrC2139_p1, RrC7922_p4, RrC4742_p3, RrC4530_p2, RrC1658_p3, RrC14357_p1, RrC14263_p1, RrC1841_p1,
RrC1907_p1, RrC8960_p1, RrC5933_p1, RrC270_p4, RrC35568_p1, RrC19245_p1, RrC38997_p1, RrC1396_p2, RrC5370_p2, RrC8201_p1, RrC36247_p1, RrC2585_p3, RrC6226_p4, RrC997_p3, RrC418_p8, RrC5311_p2, RrC24494_p1, RrC1111_p5, RrC2635_p1, RrC1757_p2, RrC11513_p1, RrC4676_p1, RrC6318_p2, RrC5001_p2, RrC3196_p3,
RrC7084_p2, RrC3897_p2, RrC14297_p1, RrC1173_p2, RrC1324_p2, RrC117_p9, RrC150_p6, RrC368_p2, RrC3465_p3, RrC2285_p3, RrC991_p1, RrC1111_p7, RrC2621_p1, RrC6982_p4, RrC8696_p2, RrC4133_p5, RrC23041_p1, RrC5016_p2, RrC2784_p4, RrC8662_p4, RrC4433_p2, RrC17968_p1, RrC99_p2, RrC2038_p1, RrC2367_p1,
RrC7091_p1, RrC7124_p1, RrC3955_p2, RrC645_p7, RrC8110_p1, RrC8915_p1, RrC224_p6, RrC1898_p1, RrC644_p1, RrC95_p3, RrC2624_p1, RrC19135_p1, RrC8638_p1, RrC16043_p1, RrC19156_p1, RrC878_p4, RrC12473_p2, RrC5675_p5, RrC3967_p3, RrC2831_p1, RrC4336_p3, RrC3047_p4, RrC22848_p1, RrC7676_p2, RrC8499_p1,
RrC735_p5, RrC31_p9, RrC17462_p1, RrC310_p2, RrC12551_p2, RrC9022_p1, RrC5708_p2, RrC13037_p1, RrC12373_p1, RrC2188_p4, RrC5959_p2, RrC12957_p2, RrC737_p2, RrC17062_p1, RrC16551_p1, RrC2608_p1, RrC22543_p1, RrC1517_p1, RrC1378_p4, RrC73_p7, RrC768_p2, RrC3302_p4, RrC23357_p1, RrC33915_p1, RrC941_p1,
RrC8140_p2, RrC5083_p1, RrC39_p11, RrC10894_p1, RrC1081_p1, RrC2558_p1, RrC7372_p1, RrC3479_p2, RrC1758_p2, RrC105_p4, RrC1179_p3, RrC1118_p6, RrC577_p9, RrC1026_p1, RrC9232_p1, RrC810_p2, RrC23160_p1, RrC645_p5, RrC39_p8, RrC13480_p1, RrC16055_p1, RrC140_p2, RrC799_p5, RrC4073_p2, RrC10273_p1,
RrC1540_p3, RrC217_p2, RrC4630_p3, RrC17_p7, RrC9598_p1, RrC4929_p2, RrC13584_p1, RrC2495_p2, RrC400_p5, RrC34_p12, RrC25673_p1, RrC555_p4, RrC13835_p1, RrC3639_p4, RrC18999_p1, RrC1359_p1, RrC16844_p1, RrC11756_p2, RrC3240_p2, RrC19475_p1, RrC8946_p1, RrC4309_p4, RrC64_p4, RrC2748_p2, RrC4723_p2,
RrC102_p16, RrC4046_p2, RrC5488_p1, RrC1394_p1, RrC722_p1, RrC953_p2, RrC900_p3, RrC742_p4, RrC8767_p1, RrC4365_p1, RrC4229_p2, RrC10322_p1, RrC736_p6, RrC26929_p1, RrC1874_p4, RrC3517_p4, RrC178_p1, RrC171_p3, RrC32338_p1, RrC5816_p2, RrC2895_p1, RrC7781_p1, RrC3393_p4, RrC24_p2, RrC29021_p1,
RrC718_p3, RrC691_p5, RrC2579_p3, RrC2796_p1, RrC1641_p1, RrC2303_p5, RrC18060_p1, RrC9562_p2, RrC3680_p2, RrC74_p1, RrC7859_p1, RrC13388_p2, RrC3184_p3, RrC29639_p1, RrC15778_p2, RrC382_p9, RrC11589_p1, RrC1565_p1, RrC41848_p1, RrC54_p8, RrC2433_p1, RrC2642_p4, RrC1007_p2, RrC6318_p3, RrC374_p2,
RrC4118_p2, RrC16711_p1, RrC313_p6, RrC19612_p1, RrC39_p9, RrC12414_p1, RrC1446_p7, RrC1818_p1, RrC39540_p1, RrC16554_p1, RrC1705_p4, RrC218_p2, RrC847_p2, RrC8159_p1, RrC1514_p3, RrC345_p10, RrC647_p4, RrC990_p2, RrC2046_p5, RrC25942_p1, RrC11086_p1, RrC12333_p2, RrC95_p7, RrC1366_p4, RrC5993_p1,
RrC5642_p2, RrC5481_p1, RrC235_p10, RrC19304_p1, RrC10890_p2, RrC19553_p1, RrC2792_p2, RrC1348_p2, RrC3484_p1, RrC20347_p1, RrC2466_p3, RrC2249_p4, RrC25041_p1, RrC10410_p2, RrC22770_p2, RrC4245_p2, RrC6794_p1, RrC3630_p1, RrC5358_p4, RrC22733_p1, RrC39835_p1, RrC6530_p1, RrC1156_p3, RrC5312_p1, RrC173_p4,
RrC11373_p1, RrC4064_p2, RrC2260_p5, RrC1242_p1, RrC23438_p1, RrC12907_p2, RrC5206_p1, RrC299_p9, RrC644_p6, RrC27624_p1, RrC9091_p1, RrC19927_p1, RrC34794_p1, RrC6284_p3, RrC4988_p2, RrC583_p2, RrC2779_p2, RrC309_p6, RrC2950_p3, RrC442_p7, RrC9467_p1, RrC16666_p1, RrC6015_p3, RrC6723_p1, RrC3856_p2,
RrC1691_p1, RrC382_p10, RrC17626_p1, RrC3218_p2, RrC21305_p1, RrC13349_p1, RrC1120_p3, RrC5766_p1, RrC16623_p2, RrC7414_p3, RrC5865_p2, RrC23068_p1, RrC24913_p1, RrC39_p10, RrC2514_p3, RrC273_p2, RrC509_p1, RrC16134_p1, RrC20391_p1, RrC16173_p1, RrC15002_p1, RrC53640_p1, RrC4556_p1, RrC4872_p3, RrC36153_p1,
RrC12144_p1, RrC20387_p1, RrC6801_p1, RrC7425_p2, RrC7863_p3, RrC4364_p1, RrC993_p4, RrC12413_p1, RrC14317_p1, RrC4331_p2, RrC7244_p3, RrC420_p1, RrC32308_p1, RrC14693_p1, RrC1024_p3, RrC14844_p2, RrC3952_p2, RrC18307_p1, RrC9285_p2, RrC7220_p1, RrC310_p3, RrC174_p9, RrC1307_p5, RrC9109_p1, RrC14095_p1,
RrC5804_p2, RrC13735_p2, RrC3681_p1, RrC18742_p1, RrC1785_p2, RrC3066_p4, RrC92_p5, RrC8876_p1, RrC1126_p4, RrC1034_p10, RrC5382_p4, RrC1036_p4, RrC4020_p2, RrC1371_p4, RrC3389_p2, RrC13174_p1, RrC16231_p1, RrC13526_p2, RrC1814_p1, RrC1302_p5, RrC11131_p1, RrC3054_p2, RrC20850_p1, RrC13277_p1, RrC6155_p2,
RrC10581_p1, RrC411_p5, RrC2606_p1, RrC5822_p1, RrC4680_p1, RrC4479_p4, RrC9955_p1, RrC2729_p4, RrC1750_p2, RrC1090_p2, RrC7592_p1, RrC749_p5, RrC15798_p1, RrC5155_p1, RrC5170_p1, RrC2467_p1, RrC2321_p1, RrC7586_p1, RrC401_p10, RrC17419_p1, RrC18965_p1, RrC28677_p1, RrC838_p4, RrC12440_p2, RrC342_p3,
RrC7760_p1, RrC3125_p1, RrC295_p1, RrC15098_p1, RrC1238_p2, RrC1284_p4, RrC15633_p1, RrC28008_p1, RrC4204_p1, RrC6834_p1, RrC8999_p2, RrC426_p6, RrC798_p3, RrC4240_p2, RrC7296_p1, RrC15541_p1, RrC11145_p2, RrC1984_p4, RrC2034_p1, RrC5376_p3, RrC11760_p1, RrC4331_p1, RrC624_p2, RrC3031_p4, RrC23467_p1,
RrC31317_p1, RrC8231_p4, RrC21253_p1, RrC2393_p4, RrC14036_p1, RrC2379_p1, RrC23707_p1, RrC23025_p1, RrC4899_p1, RrC14405_p1, RrC17935_p2, RrC4715_p2, RrC5939_p2, RrC4821_p1, RrC13041_p1, RrC11708_p2, RrC30708_p1, RrC4288_p1, RrC10884_p1, RrC6854_p1, RrC482_p4, RrC702_p2, RrC15975_p1, RrC17983_p2, RrC1141_p3,
RrC2644_p2, RrC8524_p1, RrC688_p6, RrC9171_p1, RrC4617_p3, RrC9687_p2, RrC546_p10, RrC8254_p1, RrC30275_p1, RrC14559_p1, RrC3903_p3, RrC6282_p2, RrC1133_p5, RrC7179_p2, RrC10583_p1, RrC1711_p1, RrC6137_p3, RrC13012_p1, RrC558_p5, RrC4441_p1, RrC512_p2, RrC11863_p1, RrC2718_p2, RrC14403_p1, RrC696_p6,
RrC11734_p1, RrC3660_p4, RrC22216_p1, RrC299_p10, RrC3367_p4, RrC6480_p1, RrC3015_p1, RrC10275_p1, RrC16905_p1, RrC9_p2, RrC7201_p3, RrC105_p5, RrC2522_p1, RrC941_p2, RrC1209_p2, RrC103_p7, RrC16739_p1, RrC8956_p1, RrC98_p12, RrC1801_p4, RrC4541_p1, RrC5648_p1, RrC2557_p4, RrC1876_p2, RrC28726_p1,
RrC13539_p1, RrC14832_p1, RrC1918_p2, RrC575_p7, RrC6290_p2, RrC8283_p1, RrC1310_p2, RrC2498_p3, RrC1831_p3, RrC3004_p2, RrC1235_p4, RrC3821_p1, RrC7223_p1, RrC11627_p1, RrC2815_p1, RrC15100_p1, RrC131_p6, RrC9403_p1, RrC295_p4, RrC127_p1, RrC2965_p3, RrC2855_p1, RrC21025_p2, RrC9550_p2, RrC1078_p6,
RrC1599_p1, RrC2269_p3, RrC3233_p4, RrC27_p4, RrC2241_p3, RrC5794_p1, RrC314_p10, RrC1562_p1, RrC1226_p4, RrC2463_p2, RrC10326_p1, RrC7050_p2, RrC35905_p1, RrC692_p5, RrC9235_p2, RrC859_p5, RrC41293_p1, RrC555_p2, RrC12225_p1, RrC11598_p1, RrC982_p2, RrC131_p2, RrC1102_p1, RrC3116_p4, RrC1091_p2,
RrC1312_p4, RrC11994_p1, RrC753_p5, RrC10732_p1, RrC409_p6, RrC24570_p1, RrC37755_p1, RrC11922_p1, RrC13711_p1, RrC1657_p3, RrC11083_p1, RrC14168_p2, RrC33192_p1, RrC18472_p1, RrC343_p3, RrC5274_p1, RrC2553_p1, RrC13503_p1, RrC3992_p2, RrC12026_p1, RrC18454_p1, RrC2047_p2, RrC95_p1, RrC11909_p2, RrC6825_p1,
RrC2017_p1, RrC4314_p4, RrC26962_p1, RrC144_p12, RrC13753_p1, RrC2522_p2, RrC12549_p1, RrC604_p6, RrC300_p6, RrC2458_p6, RrC3552_p2, RrC2993_p3, RrC820_p2, RrC10122_p2, RrC8888_p3, RrC630_p5, RrC4335_p1, RrC807_p4, RrC8080_p3, RrC300_p7, RrC9016_p1, RrC2843_p2, RrC19089_p1, RrC4237_p1, RrC13263_p1,
RrC2246_p4, RrC403_p7, RrC575_p6, RrC14660_p1, RrC18306_p1, RrC20306_p1, RrC24994_p1, RrC30201_p1, RrC18009_p1, RrC4148_p1, RrC3_p14, RrC5420_p1, RrC5272_p2, RrC10544_p1, RrC4493_p1, RrC3226_p3, RrC8728_p1, RrC1009_p1, RrC18802_p1, RrC12094_p1, RrC267_p3, RrC1183_p5, RrC13059_p1, RrC1027_p3, RrC4_p13,
RrC13448_p1, RrC13439_p1, RrC21682_p1, RrC25612_p1, RrC11292_p1, RrC2548_p1, RrC19667_p1, RrC6681_p1, RrC10581_p2, RrC4663_p3, RrC1504_p5, RrC8830_p1, RrC1066_p2, RrC393_p3, RrC11941_p2, RrC603_p2, RrC48_p14, RrC1930_p3, RrC7081_p3, RrC730_p4, RrC2519_p3, RrC1876_p1, RrC594_p5, RrC20648_p1, RrC6002_p1,
RrC24232_p2, RrC16091_p1, RrC20984_p1, RrC11880_p2, RrC5409_p2, RrC4638_p3, RrC618_p5, RrC2856_p6
